Path2Models BMID000000141359: Glucosinolate biosynthesis
Organism: Drosophila persimilis
3 reactions and 1 gene.
The model assigns no subsystems; reactions are grouped by the KEGG pathway of their KEGG reaction, so a group may be only a fragment of its pathway. Arrows are two-way because the pipeline did not curate directions.

1. L-Valine:2-oxoglutarate aminotransferase (MNXR32586_i), EC 2.6.1.42, 2.6.1.6
   3-methyl-2-oxobutanoate + L-glutamate <=> L-valine zwitterion + 2-oxoglutarate  (intracellular)
   Genes: Bcat [Dper_GL26922]

2. L-Isoleucine:2-oxoglutarate aminotransferase (MNXR31743_i), EC 2.6.1.42, 2.6.1.67
   2-oxoglutarate + L-isoleucine zwitterion <=> (S)-3-methyl-2-oxovalerate + L-glutamate  (intracellular)
   Genes: Bcat [Dper_GL26922]

3. L-Leucine:2-oxoglutarate aminotransferase (MNXR31792_i), EC 2.6.1.42, 2.6.1.6, 2.6.1.67
   4-methyl-2-oxopentanoate + L-glutamate <=> L-leucine zwitterion + 2-oxoglutarate  (intracellular)
   Genes: Bcat [Dper_GL26922]